Organism: Nocardiopsis gilva YIM 90087. Proteins placed by automatic annotation (unreviewed entries).

Sub-pathway: L-tryptophan from chorismate
Step 1 of 5: anthranilate synthase (EC 4.1.3.27). Genes: CDO52_13560 (A0A223S6L4)
  chorismate + L-glutamine = anthranilate + pyruvate + L-glutamate + H(+) [RHEA:21732]
Step 2 of 5: anthranilate phosphoribosyltransferase (EC 2.4.2.18). Genes: trpD (CDO52_11490, A0A223S5G4)
  N-(5-phospho-beta-D-ribosyl)anthranilate + diphosphate = 5-phospho-alpha-D-ribose 1-diphosphate + anthranilate [RHEA:11768]
Step 4 of 5: indole-3-glycerol-phosphate synthase (EC 4.1.1.48). Genes: trpC (CDO52_12435, A0A223S5T9)
  1-(2-carboxyphenylamino)-1-deoxy-D-ribulose 5-phosphate + H(+) = (1S,2R)-1-C-(indol-3-yl)glycerol 3-phosphate + CO2 + H2O [RHEA:23476]
Step 5 of 5: tryptophan synthase (EC 4.2.1.20). Genes: trpB (CDO52_00475, A0A223RZZ2), trpA (CDO52_12445, A0A223S5U1), trpB (CDO52_12440, A0A223S5U7)
  (1S,2R)-1-C-(indol-3-yl)glycerol 3-phosphate + L-serine = D-glyceraldehyde 3-phosphate + L-tryptophan + H2O [RHEA:10532]

Pathway: L-tryptophan biosynthesis (amino-acid biosynthesis) in Nocardiopsis gilva YIM 90087.
